Lus10014745.g targets
Linum usitatissimum, PlantRegMap

Method: promoter scan with the factor's binding motif, no further support

Genes with the motif in their promoter (720):
Lus10030594.g, Lus10002348.g, Lus10021588.g, Lus10002321.g, Lus10027582.g, Lus10023417.g, Lus10006449.g, Lus10037752.g, Lus10020033.g, Lus10031223.g, Lus10011839.g, Lus10011204.g, Lus10040719.g, Lus10021216.g, Lus10004271.g, Lus10008783.g, Lus10004096.g, Lus10020452.g, Lus10042265.g, Lus10022434.g, Lus10011280.g, Lus10025617.g, Lus10038297.g, Lus10023827.g, Lus10013612.g,
Lus10011662.g, Lus10021921.g, Lus10033010.g, Lus10012975.g, Lus10008508.g, Lus10036333.g, Lus10032663.g, Lus10001805.g, Lus10041680.g, Lus10039616.g, Lus10014000.g, Lus10018517.g, Lus10017702.g, Lus10036929.g, Lus10012625.g, Lus10016915.g, Lus10011469.g, Lus10030471.g, Lus10004355.g, Lus10040183.g, Lus10035644.g, Lus10028067.g, Lus10031543.g, Lus10034444.g, Lus10007910.g,
Lus10025719.g, Lus10035782.g, Lus10031968.g, Lus10026376.g, Lus10026377.g, Lus10033396.g, Lus10005994.g, Lus10001634.g, Lus10026205.g, Lus10013404.g, Lus10016263.g, Lus10014115.g, Lus10022363.g, Lus10029910.g, Lus10036926.g, Lus10017673.g, Lus10038668.g, Lus10012817.g, Lus10017518.g, Lus10014260.g, Lus10040170.g, Lus10010105.g, Lus10035490.g, Lus10011055.g, Lus10036077.g,
Lus10006875.g, Lus10030355.g, Lus10005736.g, Lus10002208.g, Lus10016887.g, Lus10023416.g, Lus10028924.g, Lus10041894.g, Lus10021045.g, Lus10026998.g, Lus10037245.g, Lus10042216.g, Lus10040672.g, Lus10033481.g, Lus10040966.g, Lus10042894.g, Lus10009992.g, Lus10007034.g, Lus10013528.g, Lus10040058.g, Lus10007236.g, Lus10004273.g, Lus10028668.g, Lus10027176.g, Lus10016459.g,
Lus10001985.g, Lus10029647.g, Lus10019916.g, Lus10041395.g, Lus10033568.g, Lus10042545.g, Lus10024867.g, Lus10024440.g, Lus10028788.g, Lus10039666.g, Lus10042256.g, Lus10036605.g, Lus10021047.g, Lus10036760.g, Lus10035921.g, Lus10021872.g, Lus10003927.g, Lus10002854.g, Lus10034146.g, Lus10005843.g, Lus10001965.g, Lus10013040.g, Lus10015041.g, Lus10039885.g, Lus10037391.g,
Lus10035561.g, Lus10014030.g, Lus10016101.g, Lus10040299.g, Lus10019367.g, Lus10020238.g, Lus10013261.g, Lus10004958.g, Lus10024936.g, Lus10015527.g, Lus10014482.g, Lus10000621.g, Lus10009610.g, Lus10022543.g, Lus10037859.g, Lus10011283.g, Lus10026231.g, Lus10010274.g, Lus10007023.g, Lus10014183.g, Lus10024692.g, Lus10022772.g, Lus10027312.g, Lus10004154.g, Lus10042033.g,
Lus10035429.g, Lus10005016.g, Lus10039512.g, Lus10010414.g, Lus10030422.g, Lus10025339.g, Lus10022177.g, Lus10028708.g, Lus10014220.g, Lus10025512.g, Lus10007828.g, Lus10031885.g, Lus10012078.g, Lus10007403.g, Lus10006219.g, Lus10005795.g, Lus10022777.g, Lus10036126.g, Lus10011257.g, Lus10033514.g, Lus10013286.g, Lus10018317.g, Lus10039245.g, Lus10007990.g, Lus10000842.g,
Lus10005755.g, Lus10019303.g, Lus10025519.g, Lus10036662.g, Lus10020824.g, Lus10039879.g, Lus10009862.g, Lus10032985.g, Lus10021945.g, Lus10033852.g, Lus10014987.g, Lus10007672.g, Lus10015476.g, Lus10037294.g, Lus10040985.g, Lus10040620.g, Lus10026999.g, Lus10036337.g, Lus10019159.g, Lus10027852.g, Lus10013496.g, Lus10014384.g, Lus10037904.g, Lus10029278.g, Lus10036730.g,
Lus10002090.g, Lus10000813.g, Lus10030578.g, Lus10038423.g, Lus10038927.g, Lus10004694.g, Lus10008795.g, Lus10011125.g, Lus10026681.g, Lus10027797.g, Lus10034953.g, Lus10029409.g, Lus10042709.g, Lus10033541.g, Lus10036024.g, Lus10003100.g, Lus10017577.g, Lus10034287.g, Lus10033511.g, Lus10012035.g, Lus10018582.g, Lus10020637.g, Lus10009376.g, Lus10012880.g, Lus10001177.g,
Lus10012064.g, Lus10025368.g, Lus10033648.g, Lus10000731.g, Lus10037004.g, Lus10031374.g, Lus10006233.g, Lus10005922.g, Lus10022792.g, Lus10016121.g, Lus10001751.g, Lus10034954.g, Lus10025730.g, Lus10039687.g, Lus10037781.g, Lus10038158.g, Lus10035188.g, Lus10010900.g, Lus10038055.g, Lus10015475.g, Lus10037200.g, Lus10026775.g, Lus10011407.g, Lus10029711.g, Lus10042200.g,
Lus10025817.g, Lus10041120.g, Lus10011402.g, Lus10019107.g, Lus10010654.g, Lus10039412.g, Lus10011976.g, Lus10011382.g, Lus10019545.g, Lus10002413.g, Lus10019635.g, Lus10018299.g, Lus10007094.g, Lus10037134.g, Lus10028818.g, Lus10010539.g, Lus10004043.g, Lus10037753.g, Lus10019561.g, Lus10043198.g, Lus10040368.g, Lus10009604.g, Lus10039375.g, Lus10027092.g, Lus10002163.g,
Lus10042534.g, Lus10023375.g, Lus10037141.g, Lus10015802.g, Lus10017064.g, Lus10004223.g, Lus10000116.g, Lus10042728.g, Lus10032450.g, Lus10020126.g, Lus10013691.g, Lus10030811.g, Lus10038298.g, Lus10015173.g, Lus10013352.g, Lus10024721.g, Lus10020135.g, Lus10017123.g, Lus10036458.g, Lus10010443.g, Lus10040673.g, Lus10007038.g, Lus10042189.g, Lus10007638.g, Lus10009028.g,
Lus10017233.g, Lus10010067.g, Lus10020725.g, Lus10005214.g, Lus10039813.g, Lus10043102.g, Lus10021102.g, Lus10029832.g, Lus10030743.g, Lus10026010.g, Lus10005424.g, Lus10017467.g, Lus10011278.g, Lus10025437.g, Lus10038339.g, Lus10035291.g, Lus10017660.g, Lus10033540.g, Lus10035164.g, Lus10033365.g, Lus10039699.g, Lus10022951.g, Lus10041733.g, Lus10028340.g, Lus10024609.g,
Lus10037324.g, Lus10009662.g, Lus10024021.g, Lus10005120.g, Lus10012240.g, Lus10025749.g, Lus10009025.g, Lus10031152.g, Lus10038895.g, Lus10012689.g, Lus10030460.g, Lus10004823.g, Lus10020586.g, Lus10028433.g, Lus10029533.g, Lus10030321.g, Lus10019327.g, Lus10006678.g, Lus10007568.g, Lus10030809.g, Lus10000440.g, Lus10013669.g, Lus10011822.g, Lus10023521.g, Lus10016999.g,
Lus10041175.g, Lus10005773.g, Lus10021218.g, Lus10039732.g, Lus10028678.g, Lus10015463.g, Lus10027538.g, Lus10019930.g, Lus10016262.g, Lus10006460.g, Lus10016595.g, Lus10017798.g, Lus10001201.g, Lus10018823.g, Lus10008837.g, Lus10004579.g, Lus10021219.g, Lus10020998.g, Lus10009849.g, Lus10023795.g, Lus10011744.g, Lus10017734.g, Lus10000699.g, Lus10019440.g, Lus10011591.g,
Lus10033835.g, Lus10043134.g, Lus10004180.g, Lus10022591.g, Lus10040261.g, Lus10028652.g, Lus10019660.g, Lus10041539.g, Lus10002905.g, Lus10025960.g, Lus10003528.g, Lus10039776.g, Lus10028441.g, Lus10034941.g, Lus10026785.g, Lus10023449.g, Lus10018289.g, Lus10042768.g, Lus10001999.g, Lus10029674.g, Lus10004326.g, Lus10026097.g, Lus10025553.g, Lus10033344.g, Lus10006441.g,
Lus10015237.g, Lus10021513.g, Lus10023683.g, Lus10030895.g, Lus10019239.g, Lus10036393.g, Lus10022207.g, Lus10032429.g, Lus10043450.g, Lus10002021.g, Lus10008085.g, Lus10020585.g, Lus10008272.g, Lus10019573.g, Lus10002994.g, Lus10018302.g, Lus10007966.g, Lus10042375.g, Lus10003127.g, Lus10024265.g, Lus10021053.g, Lus10002705.g, Lus10005420.g, Lus10028251.g, Lus10040727.g,
Lus10020821.g, Lus10004884.g, Lus10003419.g, Lus10040923.g, Lus10019138.g, Lus10004893.g, Lus10015477.g, Lus10025867.g, Lus10030221.g, Lus10027834.g, Lus10009609.g, Lus10030458.g, Lus10001502.g, Lus10006001.g, Lus10036220.g, Lus10038532.g, Lus10017268.g, Lus10019297.g, Lus10040823.g, Lus10007913.g, Lus10029803.g, Lus10005436.g, Lus10030470.g, Lus10023835.g, Lus10013919.g,
Lus10008598.g, Lus10017873.g, Lus10000604.g, Lus10038942.g, Lus10021017.g, Lus10034989.g, Lus10006253.g, Lus10010709.g, Lus10032765.g, Lus10002714.g, Lus10030572.g, Lus10025994.g, Lus10009663.g, Lus10018263.g, Lus10041612.g, Lus10040475.g, Lus10027490.g, Lus10013309.g, Lus10027944.g, Lus10010789.g, Lus10016626.g, Lus10002935.g, Lus10004766.g, Lus10020468.g, Lus10003489.g,
Lus10022447.g, Lus10036788.g, Lus10018973.g, Lus10010285.g, Lus10043284.g, Lus10006384.g, Lus10038676.g, Lus10031431.g, Lus10024722.g, Lus10011134.g, Lus10013218.g, Lus10037439.g, Lus10042171.g, Lus10029681.g, Lus10004000.g, Lus10029121.g, Lus10003420.g, Lus10038003.g, Lus10014221.g, Lus10015984.g, Lus10017442.g, Lus10036078.g, Lus10000182.g, Lus10034546.g, Lus10025192.g,
Lus10032247.g, Lus10015398.g, Lus10012593.g, Lus10014933.g, Lus10004892.g, Lus10018374.g, Lus10022225.g, Lus10039853.g, Lus10008851.g, Lus10000371.g, Lus10012873.g, Lus10002518.g, Lus10034423.g, Lus10037608.g, Lus10014963.g, Lus10017333.g, Lus10023879.g, Lus10027835.g, Lus10042340.g, Lus10027853.g, Lus10008308.g, Lus10027113.g, Lus10018547.g, Lus10017126.g, Lus10010520.g,
Lus10002986.g, Lus10026131.g, Lus10029212.g, Lus10032543.g, Lus10027736.g, Lus10036193.g, Lus10040046.g, Lus10020222.g, Lus10029119.g, Lus10017692.g, Lus10001775.g, Lus10039781.g, Lus10001250.g, Lus10014338.g, Lus10042662.g, Lus10016957.g, Lus10000503.g, Lus10027981.g, Lus10019998.g, Lus10007749.g, Lus10008509.g, Lus10015086.g, Lus10036178.g, Lus10006690.g, Lus10040231.g,
Lus10014110.g, Lus10043296.g, Lus10022009.g, Lus10038686.g, Lus10014712.g, Lus10006953.g, Lus10039780.g, Lus10024528.g, Lus10031043.g, Lus10015149.g, Lus10008557.g, Lus10011240.g, Lus10032674.g, Lus10014414.g, Lus10024358.g, Lus10007613.g, Lus10027633.g, Lus10020956.g, Lus10020866.g, Lus10025842.g, Lus10000392.g, Lus10018857.g, Lus10026017.g, Lus10001667.g, Lus10011982.g,
Lus10026675.g, Lus10002126.g, Lus10019141.g, Lus10042686.g, Lus10023596.g, Lus10038169.g, Lus10017567.g, Lus10000191.g, Lus10038284.g, Lus10020894.g, Lus10035196.g, Lus10005063.g, Lus10014031.g, Lus10008838.g, Lus10014142.g, Lus10012704.g, Lus10035197.g, Lus10029112.g, Lus10030522.g, Lus10020641.g, Lus10040239.g, Lus10024414.g, Lus10020834.g, Lus10021188.g, Lus10027011.g,
Lus10018618.g, Lus10021407.g, Lus10035932.g, Lus10018327.g, Lus10028210.g, Lus10018886.g, Lus10013431.g, Lus10004254.g, Lus10004341.g, Lus10010865.g, Lus10035495.g, Lus10000762.g, Lus10012003.g, Lus10001159.g, Lus10037057.g, Lus10039369.g, Lus10030388.g, Lus10015148.g, Lus10030700.g, Lus10035942.g, Lus10002920.g, Lus10024008.g, Lus10034538.g, Lus10018847.g, Lus10031094.g,
Lus10002016.g, Lus10005040.g, Lus10034659.g, Lus10000408.g, Lus10006049.g, Lus10033661.g, Lus10037818.g, Lus10032697.g, Lus10039481.g, Lus10035135.g, Lus10023887.g, Lus10039866.g, Lus10006617.g, Lus10011091.g, Lus10000717.g, Lus10043389.g, Lus10018330.g, Lus10007247.g, Lus10009656.g, Lus10001863.g, Lus10042053.g, Lus10039244.g, Lus10006429.g, Lus10020860.g, Lus10006249.g,
Lus10041419.g, Lus10033660.g, Lus10011784.g, Lus10006809.g, Lus10036462.g, Lus10014565.g, Lus10004641.g, Lus10019948.g, Lus10016555.g, Lus10010873.g, Lus10013043.g, Lus10030295.g, Lus10014907.g, Lus10016805.g, Lus10038026.g, Lus10017919.g, Lus10011954.g, Lus10004785.g, Lus10016549.g, Lus10038638.g, Lus10023204.g, Lus10032026.g, Lus10019498.g, Lus10037850.g, Lus10005083.g,
Lus10005850.g, Lus10031494.g, Lus10017418.g, Lus10025402.g, Lus10018711.g, Lus10001154.g, Lus10000193.g, Lus10021580.g, Lus10036571.g, Lus10029802.g, Lus10039295.g, Lus10001432.g, Lus10008616.g, Lus10027228.g, Lus10016885.g, Lus10037463.g, Lus10022272.g, Lus10039772.g, Lus10033206.g, Lus10030784.g, Lus10028581.g, Lus10001151.g, Lus10016833.g, Lus10038259.g, Lus10000686.g,
Lus10012347.g, Lus10022547.g, Lus10009968.g, Lus10003915.g, Lus10008235.g, Lus10026547.g, Lus10034870.g, Lus10011525.g, Lus10016454.g, Lus10042549.g, Lus10023175.g, Lus10026893.g, Lus10041862.g, Lus10028711.g, Lus10008918.g, Lus10014860.g, Lus10025841.g, Lus10037085.g, Lus10023917.g, Lus10010608.g
